# Cell wall organisation > cell wall hydroxycinnamic acids > hydroxycinnamaldehyde dehydrogenase

Organism: Secale cereale
Source: MapMan bin assignment (PLAZA 5.0)

Genes assigned to this bin (4):
GWHGASIY004049, GWHGASIY017177, GWHGASIY039977, GWHGASIY039976

Identifier: 21.5.1
Parent bin: Cell wall organisation > cell wall hydroxycinnamic acids
